MapMan bin: Nucleotide metabolism > purines > catabolism > NSH1-NSH2 nucleoside hydrolase heterodimer > component NSH1
Species: Quercus lobata
Database: MapMan bin assignment (PLAZA 5.0)
Identifier: 6.1.5.3.1
Parent bin: Nucleotide metabolism > purines > catabolism > NSH1-NSH2 nucleoside hydrolase heterodimer

Genes assigned to this bin (1):
- URH1 (uridine-ribohydrolase 1)
